A KEGG organism pathway
Organism: Paenibacillus polygoni (Prokaryotes > Bacteria > Bacilli > Paenibacillus)
Derived from the reference map by orthology, which does not show that the pathway is active here.

## Reactions
L-Glutamate <=> Ammonia + 2-Oxoglutarate. L-Glutamate + NADP+ + H2O <=> 2-Oxoglutarate + Ammonia + NADPH + H+ (R00248, EC 1.4.1.13, 1.4.1.4). Catalysed by glutamate dehydrogenase (NADP+): gdhA (QPK24_06410); glutamate synthase (NADPH) large chain: gltB (QPK24_05105); glutamate synthase (NADPH) small chain: QPK24_15415.
L-Glutamine + 2-Oxoglutarate => L-Glutamate. 2 L-Glutamate + NADP+ <=> L-Glutamine + 2-Oxoglutarate + NADPH + H+ (R00114, EC 1.4.1.13). Catalysed by glutamate synthase (NADPH) large chain: gltB; glutamate synthase (NADPH) small chain: QPK24_15415.
L-Glutamate => L-Glutamine. ATP + L-Glutamate + Ammonia <=> ADP + Orthophosphate + L-Glutamine (R00253, EC 6.3.1.2). Catalysed by glutamine synthetase: glnA (QPK24_07355), glnA (QPK24_15700).
L-Glutamine => Ammonia + L-Glutamate. L-Glutamine + H2O <=> L-Glutamate + Ammonia (R00256, EC 3.5.1.2, 6.3.5.5). Catalysed by glutaminase: glsA (QPK24_10575); carbamoyl-phosphate synthase large subunit: carB (QPK24_17710); carbamoyl-phosphate synthase small subunit: carA (QPK24_17715); phosphoribosylformylglycinamidine synthase subunit PurQ / glutaminase: purQ (QPK24_03140).
L-Glutamine => Carbamoyl phosphate. 2 ATP + L-Glutamine + HCO3- + H2O <=> 2 ADP + Orthophosphate + L-Glutamate + Carbamoyl phosphate (R00575, EC 6.3.5.5). Catalysed by carbamoyl-phosphate synthase large subunit: carB; carbamoyl-phosphate synthase small subunit: carA.
2-Oxoglutaramate => 2-Oxoglutarate. 2-Oxoglutaramate + H2O <=> 2-Oxoglutarate + Ammonia (R00269, EC 3.5.1.3). Catalysed by omega-amidase: QPK24_15970.
L-Glutamine => D-Glucosamine 6-phosphate. L-Glutamine + D-Fructose 6-phosphate <=> L-Glutamate + D-Glucosamine 6-phosphate (R00768, EC 2.6.1.16). Catalysed by glutamine---fructose-6-phosphate transaminase (isomerizing): glmS (QPK24_20835).
L-Glutamine => 5-Phosphoribosylamine. 5-Phosphoribosylamine + Diphosphate + L-Glutamate <=> L-Glutamine + 5-Phospho-alpha-D-ribose 1-diphosphate + H2O (R01072, EC 2.4.2.14). Catalysed by amidophosphoribosyltransferase: purF (QPK24_03150).
(S)-1-Pyrroline-5-carboxylate <=> L-Glutamate. (S)-1-Pyrroline-5-carboxylate + NAD+ + 2 H2O <=> L-Glutamate + NADH + H+ (R00707, EC 1.2.1.88). Catalysed by 1-pyrroline-5-carboxylate dehydrogenase: pruA (QPK24_04720).
(S)-1-Pyrroline-5-carboxylate <=> L-Glutamate. (S)-1-Pyrroline-5-carboxylate + NADP+ + 2 H2O <=> L-Glutamate + NADPH + H+ (R00708, EC 1.2.1.88). Catalysed by 1-pyrroline-5-carboxylate dehydrogenase: pruA.
2-Oxosuccinamate => Oxaloacetate. 2-Oxosuccinamate + H2O <=> Oxaloacetate + Ammonia (R00348, EC 3.5.1.3). Catalysed by omega-amidase: QPK24_15970.
L-Aspartate => Oxaloacetate. L-Aspartate + H2O + Oxygen <=> Oxaloacetate + Ammonia + Hydrogen peroxide (R00357, EC 1.4.3.16). Catalysed by L-aspartate oxidase: nadB (QPK24_00315).
L-Aspartate => Fumarate. L-Aspartate <=> Fumarate + Ammonia (R00490, EC 4.3.1.1). Catalysed by aspartate ammonia-lyase: QPK24_04725.
L-Aspartate <=> L-Asparagine. ATP + L-Aspartate + L-Glutamine + H2O <=> AMP + Diphosphate + L-Asparagine + L-Glutamate (R00578, EC 6.3.5.4). Catalysed by asparagine synthase (glutamine-hydrolysing): QPK24_01135, asnB (QPK24_19350).
L-Aspartate => N6-(1,2-Dicarboxyethyl)-AMP. GTP + IMP + L-Aspartate <=> GDP + Orthophosphate + N6-(1,2-Dicarboxyethyl)-AMP (R01135, EC 6.3.4.4). Catalysed by adenylosuccinate synthase: QPK24_23335.
N6-(1,2-Dicarboxyethyl)-AMP => Fumarate. N6-(1,2-Dicarboxyethyl)-AMP <=> Fumarate + AMP (R01083, EC 4.3.2.2). Catalysed by adenylosuccinate lyase: purB (QPK24_03125).
L-Aspartate => N-Carbamoyl-L-aspartate. Carbamoyl phosphate + L-Aspartate <=> Orthophosphate + N-Carbamoyl-L-aspartate (R01397, EC 2.1.3.2). Catalysed by aspartate carbamoyltransferase catalytic subunit: QPK24_17725.
L-Aspartate => N-(L-Arginino)succinate. ATP + L-Citrulline + L-Aspartate <=> AMP + Diphosphate + N-(L-Arginino)succinate (R01954, EC 6.3.4.5). Catalysed by argininosuccinate synthase: QPK24_21545.
N-(L-Arginino)succinate => Fumarate. N-(L-Arginino)succinate <=> Fumarate + L-Arginine (R01086, EC 4.3.2.1). Catalysed by argininosuccinate lyase: argH (QPK24_21540).

This pathway is Alanine, aspartate and glutamate metabolism - Paenibacillus polygoni.
KEGG pathway ppog00250
Class: Metabolism > Amino acid metabolism
